A KEGG organism pathway
Organism: Eurytemora carolleeae (Eukaryotes > Animals > other Arthropods > Crustaceans)
The steps and any description are KEGG's general ones. This genome's genes are matched to them by orthology.

Reaction sequence 1:
1. Pyruvate + Thiamin diphosphate => 2-(alpha-Hydroxyethyl)thiamine diphosphate. Pyruvate + Thiamin diphosphate <=> 2-(alpha-Hydroxyethyl)thiamine diphosphate + CO2 (R00014, EC 1.2.4.1). Catalysed by pyruvate dehydrogenase E1 component subunit alpha: 111710510, 111717735; pyruvate dehydrogenase E1 component subunit beta: Pdhb (111708514).
2. 2-(alpha-Hydroxyethyl)thiamine diphosphate + Enzyme N6-(lipoyl)lysine <=> [Dihydrolipoyllysine-residue acetyltransferase] S-acetyldihydrolipoyllysine + Thiamin diphosphate (R03270, EC 1.2.4.1). Catalysed by pyruvate dehydrogenase E1 component subunit alpha: 111710510, 111717735; pyruvate dehydrogenase E1 component subunit beta: Pdhb.
3. [Dihydrolipoyllysine-residue acetyltransferase] S-acetyldihydrolipoyllysine <=> Acetyl-CoA + Enzyme N6-(dihydrolipoyl)lysine. Acetyl-CoA + Enzyme N6-(dihydrolipoyl)lysine <=> CoA + [Dihydrolipoyllysine-residue acetyltransferase] S-acetyldihydrolipoyllysine (R02569, EC 2.3.1.12). Catalysed by pyruvate dehydrogenase E2 component (dihydrolipoyllysine-residue acetyltransferase): 111698860, muc (111710963).
* Alternative to steps 1-3: Pyruvate => Acetyl-CoA. Pyruvate + CoA + NAD+ <=> Acetyl-CoA + CO2 + NADH + H+ (R00209, EC 1.2.1.104). Catalysed by pyruvate dehydrogenase E1 component subunit alpha: 111710510, 111717735; pyruvate dehydrogenase E1 component subunit beta: Pdhb; dihydrolipoyl dehydrogenase: 111703379; pyruvate dehydrogenase E2 component (dihydrolipoyllysine-residue acetyltransferase): 111698860, muc.
4. Enzyme N6-(dihydrolipoyl)lysine <=> Enzyme N6-(lipoyl)lysine. Enzyme N6-(dihydrolipoyl)lysine + NAD+ <=> Enzyme N6-(lipoyl)lysine + NADH + H+ (R07618, EC 1.8.1.4). Catalysed by dihydrolipoyl dehydrogenase: 111703379.

Further reactions:
* (S)-Malate <=> Pyruvate + CO2. (S)-Malate + NADP+ <=> Pyruvate + CO2 + NADPH + H+ (R00216, EC 1.1.1.40). Catalysed by malate dehydrogenase (oxaloacetate-decarboxylating)(NADP+): Men-b (111700730), 111705832.
* Oxaloacetate <=> (S)-Malate. (S)-Malate + NAD+ <=> Oxaloacetate + NADH + H+ (R00342, EC 1.1.1.37). Catalysed by malate dehydrogenase: 111715965; malate dehydrogenase: Mdh2 (111696441).
* Phosphoenolpyruvate => Pyruvate. ATP + Pyruvate <=> ADP + Phosphoenolpyruvate (R00200, EC 2.7.1.40). Catalysed by pyruvate kinase: 111708921.
* Acetyl phosphate => Acetate. Acetyl phosphate + H2O <=> Acetate + Orthophosphate (R00317, EC 3.6.1.7). Catalysed by acylphosphatase: 111711946.
* Acetate <=> Acetyl adenylate. ATP + Acetate <=> Diphosphate + Acetyl adenylate (R00316, EC 6.2.1.1). Catalysed by acetyl-CoA synthetase: 111697046, AcCoAS (111702579).
* Acetyl adenylate <=> Acetyl-CoA. Acetyl adenylate + CoA <=> AMP + Acetyl-CoA (R00236, EC 6.2.1.1). Catalysed by acetyl-CoA synthetase: 111697046, AcCoAS.
* Acetyl-CoA => Acetoacetyl-CoA. 2 Acetyl-CoA <=> CoA + Acetoacetyl-CoA (R00238, EC 2.3.1.9). Catalysed by acetyl-CoA C-acetyltransferase: Acat2 (111697432), 111703473, Acat1 (111713389).
* (S)-Malate <=> Pyruvate. (S)-Malate + NAD+ <=> Pyruvate + CO2 + NADH + H+ (R00214, EC 1.1.1.39). Catalysed by malate dehydrogenase (decarboxylating): 111714933, 111716746.
* Pyruvate => Oxaloacetate. ATP + Pyruvate + HCO3- <=> ADP + Orthophosphate + Oxaloacetate (R00344, EC 6.4.1.1). Catalysed by pyruvate carboxylase: PCB (111712829).
* Acetyl-CoA => Malonyl-CoA. ATP + Acetyl-CoA + HCO3- <=> ADP + Orthophosphate + Malonyl-CoA (R00742, EC 6.4.1.2). Catalysed by acetyl-CoA carboxylase / biotin carboxylase 1: ACC (111698777).
* (R)-Lactate => Pyruvate. (R)-Lactate + 2 Ferricytochrome c <=> Pyruvate + 2 Ferrocytochrome c + 2 H+ (R00197, EC 1.1.2.4). Catalysed by D-lactate dehydrogenase (cytochrome): 111701413.
* Phosphoenolpyruvate => Pyruvate. Nucleoside triphosphate + Pyruvate <=> NDP + Phosphoenolpyruvate (R02320, EC 2.7.1.40). Catalysed by pyruvate kinase: 111708921.
* Oxaloacetate <=> Phosphoenolpyruvate. GTP + Oxaloacetate <=> GDP + Phosphoenolpyruvate + CO2 (R00431, EC 4.1.1.32). Catalysed by phosphoenolpyruvate carboxykinase (GTP): 111701277.
* Oxaloacetate <=> Phosphoenolpyruvate. ITP + Oxaloacetate <=> IDP + Phosphoenolpyruvate + CO2 (R00726, EC 4.1.1.32). Catalysed by phosphoenolpyruvate carboxykinase (GTP): 111701277.
* (S)-Malate <=> Fumarate. (S)-Malate <=> Fumarate + H2O (R01082, EC 4.2.1.2). Catalysed by fumarate hydratase, class II: 111715745.
* Ethanol <=> Acetaldehyde. Ethanol + NADP+ <=> Acetaldehyde + NADPH + H+ (R00746, EC 1.1.1.2). Catalysed by alcohol dehydrogenase (NADP+): 111696225, 111707814.
* Acetaldehyde <=> Acetate. Acetaldehyde + NAD+ + H2O <=> Acetate + NADH + H+ (R00710, EC 1.2.1.3). Catalysed by aldehyde dehydrogenase (NAD+): 111695024, 111695716, 111697558, 111707955, 111712006; aldehyde dehydrogenase family 7 member A1: Aldh7A1 (111717863).
* Ethanol <=> Acetaldehyde. Ethanol + NAD+ <=> Acetaldehyde + NADH + H+ (R00754, EC 1.1.1.1). Catalysed by S-(hydroxymethyl)glutathione dehydrogenase / alcohol dehydrogenase: Fdh (111699761), 111700050, 111715141.
* (R)-S-Lactoylglutathione => (R)-Lactate. (R)-S-Lactoylglutathione + H2O <=> Glutathione + (R)-Lactate (R01736, EC 3.1.2.6). Catalysed by hydroxyacylglutathione hydrolase: tzn (111714789).
* (R)-Lactaldehyde <=> Methylglyoxal. (R)-Lactaldehyde + NAD+ <=> Methylglyoxal + NADH + H+ (R02527, EC 1.1.1.79). Catalysed by glyoxylate/hydroxypyruvate reductase: 111707198.

This pathway is Pyruvate metabolism - Eurytemora carolleeae.
KEGG pathway eaf00620
Class: Metabolism > Carbohydrate metabolism

Modules complete in this genome:
* Pyruvate oxidation, pyruvate => acetyl-CoA (M00307)
